A KEGG organism pathway
Organism: Pandoraea apista (Prokaryotes > Bacteria > Betaproteobacteria > Pandoraea)
The steps and any description are KEGG's general ones. This genome's genes are matched to them by orthology.

## Reactions
  UDP-glucose <=> UDP-glucuronate. UDP-glucose + H2O + 2 NAD+ <=> UDP-glucuronate + 2 NADH + 2 H+ (R00286, EC 1.1.1.22). Catalysed by UDPglucose 6-dehydrogenase: SG18_15130.
  D-Glucose 1-phosphate => UDP-glucose. UTP + D-Glucose 1-phosphate <=> Diphosphate + UDP-glucose (R00289, EC 2.7.7.9). Catalysed by UTP--glucose-1-phosphate uridylyltransferase: SG18_23935.
  2,5-Dioxopentanoate => 2-Oxoglutarate. 2,5-Dioxopentanoate + NADP+ + H2O <=> 2-Oxoglutarate + NADPH + H+ (R00264, EC 1.2.1.26). Catalysed by 2,5-dioxopentanoate dehydrogenase: SG18_03990.
  2,5-Dioxopentanoate => 2-Oxoglutarate. 2,5-Dioxopentanoate + NAD+ + H2O <=> 2-Oxoglutarate + NADH + H+ (R11768, EC 1.2.1.-). Catalysed by alpha-ketoglutaric semialdehyde dehydrogenase: SG18_20220.
  D-Ribulose 5-phosphate <=> D-Xylulose 5-phosphate (R01529, EC 5.1.3.1). Catalysed by ribulose-phosphate 3-epimerase: SG18_06235.

Name of this pathway: Pentose and glucuronate interconversions - Pandoraea apista
KEGG pathway papi00040
Class: Metabolism > Carbohydrate metabolism
